Phenylalanine metabolism - Nocardiopsis eucommiae
KEGG pathway nec00360
Organism: Nocardiopsis eucommiae (Prokaryotes > Bacteria > Actinomycetota > Nocardiopsis)
Derived from the reference map by orthology, which does not show that the pathway is active here.
Class: Metabolism > Amino acid metabolism

[Phenylacetate degradation, phenylaxetate => acetyl-CoA/succinyl-CoA (module M00878, partly present)]
(1) Phenylacetic acid => Phenylacetyl-CoA. ATP + Phenylacetic acid + CoA <=> AMP + Diphosphate + Phenylacetyl-CoA (R02539, EC 6.2.1.30). Catalysed by phenylacetate-CoA ligase: paaF (KGD82_15255).
(2) Phenylacetyl-CoA => 2-(1,2-Epoxy-1,2-dihydrophenyl)acetyl-CoA. Phenylacetyl-CoA + Oxygen + NADPH + H+ <=> 2-(1,2-Epoxy-1,2-dihydrophenyl)acetyl-CoA + H2O + NADP+ (R09838, EC 1.14.13.149). Catalysed by ring-1,2-phenylacetyl-CoA epoxidase subunit PaaA: paaA (KGD82_15230); ring-1,2-phenylacetyl-CoA epoxidase subunit PaaB: paaB (KGD82_15225); ring-1,2-phenylacetyl-CoA epoxidase subunit PaaC: paaC (KGD82_15220); ring-1,2-phenylacetyl-CoA epoxidase subunit PaaE: paaK (KGD82_15210).
(3) 2-(1,2-Epoxy-1,2-dihydrophenyl)acetyl-CoA <=> 2-Oxepin-2(3H)-ylideneacetyl-CoA (R09837, EC 5.3.3.18). Catalysed by 2-(1,2-epoxy-1,2-dihydrophenyl)acetyl-CoA isomerase: KGD82_15235.
(4) 2-Oxepin-2(3H)-ylideneacetyl-CoA => 3-Oxo-5,6-dehydrosuberyl-CoA semialdehyde. Reaction R09836. No gene is listed for this step.
(5) 3-Oxo-5,6-dehydrosuberyl-CoA semialdehyde => 3-Oxo-5,6-dehydrosuberyl-CoA. Reaction R09820. No gene is listed for this step.
(6) 3-Oxo-5,6-dehydrosuberyl-CoA => 5-Carboxy-2-pentenoyl-CoA. 3-Oxo-5,6-dehydrosuberyl-CoA + CoA <=> 5-Carboxy-2-pentenoyl-CoA + Acetyl-CoA (R09839, EC 2.3.1.223). Catalysed by 2-(1,2-epoxy-1,2-dihydrophenyl)acetyl-CoA isomerase: KGD82_15235.
(7) 5-Carboxy-2-pentenoyl-CoA => (3S)-3-Hydroxyadipyl-CoA. 5-Carboxy-2-pentenoyl-CoA + H2O <=> (3S)-3-Hydroxyadipyl-CoA (R06942, EC 4.2.1.17). Catalysed by enoyl-CoA hydratase: KGD82_21970.
(8) (3S)-3-Hydroxyadipyl-CoA => 3-Oxoadipyl-CoA. (3S)-3-Hydroxyadipyl-CoA + NAD+ <=> 3-Oxoadipyl-CoA + NADH + H+ (R06941, EC 1.1.1.157). Catalysed by 3-hydroxybutyryl-CoA dehydrogenase: KGD82_15240.
(9) 3-Oxoadipyl-CoA => Succinyl-CoA. Reaction R00829. No gene is listed for this step.

[Further reactions]
  trans-Cinnamate => cis-3-(3-Carboxyethenyl)-3,5-cyclohexadiene-1,2-diol. trans-Cinnamate + Oxygen + NADH + H+ <=> cis-3-(3-Carboxyethenyl)-3,5-cyclohexadiene-1,2-diol + NAD+ (R06783, EC 1.14.12.19). Catalysed by 3-phenylpropionate/trans-cinnamate dioxygenase ferredoxin component: KGD82_09930.
  trans-3-Hydroxycinnamate => trans-2,3-Dihydroxycinnamate. trans-3-Hydroxycinnamate + Oxygen + NADH + H+ <=> trans-2,3-Dihydroxycinnamate + H2O + NAD+ (R06787, EC 1.14.13.127). Catalysed by 3-(3-hydroxy-phenyl)propionate hydroxylase: KGD82_12480.
  3-(3-Hydroxyphenyl)propanoic acid => 3-(2,3-Dihydroxyphenyl)propanoate. 3-(3-Hydroxyphenyl)propanoic acid + Oxygen + NADH + H+ <=> 3-(2,3-Dihydroxyphenyl)propanoate + H2O + NAD+ (R06786, EC 1.14.13.127). Catalysed by 3-(3-hydroxy-phenyl)propionate hydroxylase: KGD82_12480.
  Phenylpropanoate => cis-3-(Carboxy-ethyl)-3,5-cyclo-hexadiene-1,2-diol. Phenylpropanoate + Oxygen + NADH + H+ <=> cis-3-(Carboxy-ethyl)-3,5-cyclo-hexadiene-1,2-diol + NAD+ (R06782, EC 1.14.12.19). Catalysed by 3-phenylpropionate/trans-cinnamate dioxygenase ferredoxin component: KGD82_09930.
  Phenylacetyl-CoA => Phenylacetic acid. Phenylacetyl-CoA + H2O <=> Phenylacetic acid + CoA (R09840, EC 3.1.2.-). Catalysed by acyl-CoA thioesterase: paaI (KGD82_15205).
  Phenylpyruvate <=> L-Phenylalanine. L-Phenylalanine + 2-Oxoglutarate <=> Phenylpyruvate + L-Glutamate (R00694, EC 2.6.1.1, 2.6.1.57, 2.6.1.9). Catalysed by aspartate aminotransferase: KGD82_20090; histidinol-phosphate aminotransferase: KGD82_18295; aromatic-amino-acid transaminase: KGD82_12080.
  2-Phenylacetamide => Phenylacetic acid. 2-Phenylacetamide + H2O <=> Phenylacetic acid + Ammonia (R02540, EC 3.5.1.4). Catalysed by amidase: KGD82_00275.
  L-Phenylalanine => Phenethylamine. L-Phenylalanine <=> Phenethylamine + CO2 (R00699, EC 4.1.1.28). Catalysed by aromatic-L-amino-acid/L-tryptophan decarboxylase: KGD82_11985.
